Pathway: Terpenoid backbone biosynthesis - Pseudovibrio brasiliensis
KEGG pathway pbri00900
Organism: Pseudovibrio brasiliensis (Prokaryotes > Bacteria > Alphaproteobacteria > Pseudovibrio)
Derived from the reference map by orthology, which does not show that the pathway is active here.
Only part of this genome's gene assignments is listed here.
Class: Metabolism > Metabolism of terpenoids and polyketides

Reactions:
2-C-Methyl-D-erythritol 2,4-cyclodiphosphate => 1-Hydroxy-2-methyl-2-butenyl 4-diphosphate. 2-C-Methyl-D-erythritol 2,4-cyclodiphosphate + 2 Reduced ferredoxin <=> 1-Hydroxy-2-methyl-2-butenyl 4-diphosphate + H2O + 2 Oxidized ferredoxin (R08689, EC 1.17.7.1). Catalysed by (E)-4-hydroxy-3-methylbut-2-enyl-diphosphate synthase: ispG (KGB56_20480).
2-C-Methyl-D-erythritol 2,4-cyclodiphosphate => 1-Hydroxy-2-methyl-2-butenyl 4-diphosphate. 1-Hydroxy-2-methyl-2-butenyl 4-diphosphate + H2O + Oxidized flavodoxin <=> 2-C-Methyl-D-erythritol 2,4-cyclodiphosphate + Reduced flavodoxin (R10859, EC 1.17.7.3). Catalysed by (E)-4-hydroxy-3-methylbut-2-enyl-diphosphate synthase: ispG.
